# Cytoskeleton organisation > microtubular network > microtubule Tubulin heterodimer formation > gamma-Tubulin Ring Complex (gamma-TuRC)

Organism: Fragaria vesca
Source: MapMan bin assignment (PLAZA 5.0)

Cytoskeleton organisation > microtubular network > microtubule Tubulin heterodimer formation > gamma-Tubulin Ring Complex (gamma-TuRC) > gamma tubulin component TUG1 (1):
FvH4_7g15920

Cytoskeleton organisation > microtubular network > microtubule Tubulin heterodimer formation > gamma-Tubulin Ring Complex (gamma-TuRC) > component GCP2 (1):
FvH4_6g00120

Cytoskeleton organisation > microtubular network > microtubule Tubulin heterodimer formation > gamma-Tubulin Ring Complex (gamma-TuRC) > component GCP3 (1):
- FvH4_6g21970

Cytoskeleton organisation > microtubular network > microtubule Tubulin heterodimer formation > gamma-Tubulin Ring Complex (gamma-TuRC) > component GCP4 (1):
FvH4_2g25810

Cytoskeleton organisation > microtubular network > microtubule Tubulin heterodimer formation > gamma-Tubulin Ring Complex (gamma-TuRC) > component GCP5 (1):
FvH4_2g40750

Cytoskeleton organisation > microtubular network > microtubule Tubulin heterodimer formation > gamma-Tubulin Ring Complex (gamma-TuRC) > component GCP6 (3):
FvH4_3g27030 FvH4_4g33990 FvH4_3g27031

Cytoskeleton organisation > microtubular network > microtubule Tubulin heterodimer formation > gamma-Tubulin Ring Complex (gamma-TuRC) > regulatory component GCP-WD/NEDD1 (2):
- FvH4_7g23851
- FvH4_7g23510

Identifier: 20.1.2.1
Parent bin: Cytoskeleton organisation > microtubular network > microtubule Tubulin heterodimer formation
Child terms with annotated genes: Cytoskeleton organisation > microtubular network > microtubule Tubulin heterodimer formation > gamma-Tubulin Ring Complex (gamma-TuRC) > gamma tubulin component TUG1 (1); Cytoskeleton organisation > microtubular network > microtubule Tubulin heterodimer formation > gamma-Tubulin Ring Complex (gamma-TuRC) > component GCP2 (1); Cytoskeleton organisation > microtubular network > microtubule Tubulin heterodimer formation > gamma-Tubulin Ring Complex (gamma-TuRC) > component GCP3 (1); Cytoskeleton organisation > microtubular network > microtubule Tubulin heterodimer formation > gamma-Tubulin Ring Complex (gamma-TuRC) > component GCP4 (1); Cytoskeleton organisation > microtubular network > microtubule Tubulin heterodimer formation > gamma-Tubulin Ring Complex (gamma-TuRC) > component GCP5 (1); Cytoskeleton organisation > microtubular network > microtubule Tubulin heterodimer formation > gamma-Tubulin Ring Complex (gamma-TuRC) > component GCP6 (3); Cytoskeleton organisation > microtubular network > microtubule Tubulin heterodimer formation > gamma-Tubulin Ring Complex (gamma-TuRC) > regulatory component GCP-WD/NEDD1 (2)
